DNA replication in Clavibacter sepedonicus

Class: Genetic information processing. Proteins placed by automatic annotation (unreviewed entries).

Member: ribonucleoside-diphosphate reductase (EC 1.17.4.1). Genes: nrdB (CMS2369, B0RGP8), nrdA (CMS2370, B0RGP9)
  a 2'-deoxyribonucleoside 5'-diphosphate + [thioredoxin]-disulfide + H2O = a ribonucleoside 5'-diphosphate + [thioredoxin]-dithiol [RHEA:23252]
